G2/M DNA replication checkpoint

Organism: Danio rerio
Source: Reactome R-DRE-69478

Inferred computationally, by protein orthology, from the curated human pathway; names of forms and residue numbers follow that pathway's proteins.

Parent pathway: G2/M Checkpoints

Steps (the source gives no order):

Step 1. Myt-1 mediated phosphorylation of Cyclin B:Cdc2 complexes
Inputs: CCNB:CDK1 + ATP
Outputs: CCNB:p-T14-CDK1 + ADP
Location: cytosol
Enzyme or catalyst: PKMYT1, protein serine/threonine kinase activity (EC 2.7.11.-)
Where:
  CCNB:CDK1 = complex of CCNB, CDK1
  CCNB = any of CCNB1, CCNB2
  CCNB:p-T14-CDK1 = complex of CCNB, p-T14-CDK1 (cdk1)
  p-T14-CDK1 (cdk1): with O-phospho-L-threonine at 14
References, PMID: 9268380, 33207203, 9001210
Follows, from another pathway: Formation of Cyclin B:Cdc2 complexes (in Cyclin A/B1/B2 associated events during G2/M transition)
Leads on, in another pathway, to: Translocation of Cyclin B1:phospho-Cdc2 complexes to the nucleus (in Cyclin A/B1/B2 associated events during G2/M transition)

Step 2. Wee1-mediated phosphorylation of Cyclin B1:phospho-Cdc2 complexes
Inputs: CCNB1:p-T14,T161-CDK1 + ATP
Outputs: CCNB1:p-T14,Y15,T161-CDK1 + ADP
Location: nucleoplasm
Enzyme or catalyst: WEE1, protein tyrosine kinase activity (EC 2.7.10.2)
Inhibitors (-): p-S-CCNA:p-T161-CDK1
Where:
  CCNB1:p-T14,T161-CDK1 = complex of p-T14,T161-CDK1 (cdk1), CCNB1
  p-T14,T161-CDK1 (cdk1): with O-phospho-L-threonine at 14, O-phospho-L-threonine at 161
  CCNB1:p-T14,Y15,T161-CDK1 = complex of p-T14,Y15,T161-CDK1 (cdk1), CCNB1
  p-T14,Y15,T161-CDK1 (cdk1): with O-phospho-L-threonine at 161, O-phospho-L-threonine at 14, O4'-phospho-L-tyrosine at 15
  p-S-CCNA:p-T161-CDK1 = any of p-S154-CCNA2:p-T161-CDK1, p-S183-CCNA1:p-T161-CDK1
  p-S154-CCNA2:p-T161-CDK1 = complex of p-T161-CDK1 (cdk1), phospho-ccna2
  p-T161-CDK1 (cdk1): with O-phospho-L-threonine at 161
  phospho-ccna2: with O-phospho-L-serine at 154
  p-S183-CCNA1:p-T161-CDK1 = complex of p-T161-CDK1 (cdk1), phospho-ccna1
  phospho-ccna1: with O-phospho-L-serine at 183
References, PMID: 7743995, 8428596, 1384126, 21900495, 20347419, 1836978
Leads on, in another pathway, to: Dephosphorylation of nuclear Cyclin B1:phospho-Cdc2 (Thr 14, Tyr15) complexes by Cdc25 phosphatases (in Cyclin A/B1/B2 associated events during G2/M transition); Translocation of Cyclin B1:phospho-Cdc2 to the cytoplasm (in Cyclin A/B1/B2 associated events during G2/M transition)

Participating genes (7): ccna1, ccna2, ccnb1, ccnb2, cdk1, pkmyt1, wee1